Cell wall organisation > hemicellulose > heteromannan > biosynthesis > mannan biosynthesis accessory protein
Allium sativum, MapMan bin assignment (PLAZA 5.0)

Identifier: 21.2.3.1.2
Parent bin: Cell wall organisation > hemicellulose > heteromannan > biosynthesis

Genes assigned to this bin (2):
- Asa4G06037
- Asa7G07071
